# RNA polymerase - Cobetia marina
KEGG pathway cmai03020
Organism: Cobetia marina (Prokaryotes > Bacteria > other Gammaproteobacteria > Cobetia)
Derived from the reference map by orthology, which does not show that the pathway is active here.
Class: Genetic Information Processing > Transcription

Genes:
* BFX80_00565: DNA-directed RNA polymerase subunit beta [K03043; EC 2.7.7.6]
* BFX80_00570: DNA-directed RNA polymerase subunit beta' [K03046; EC 2.7.7.6]
* BFX80_00720: DNA-directed RNA polymerase subunit alpha [K03040; EC 2.7.7.6]
* BFX80_00205: DNA-directed RNA polymerase subunit omega [K03060; EC 2.7.7.6]
